A KEGG organism pathway
Organism: Prodigiosinella confusarubida ATCC 39006 (Prokaryotes > Bacteria > Enterobacteria > Prodigiosinella)
Derived from the reference map by orthology, which does not show that the pathway is active here.

Genes:
CWC46_09870: undecaprenyl-phosphate glucose phosphotransferase [K03606; EC 2.7.8.31]
CWC46_09855: colanic acid biosynthesis glycosyltransferase WcaI [K03208]
CWC46_09840: colanic acid biosynthesis acetyltransferase WcaF [K03818; EC 2.3.1.-]
CWC46_03810: UDP-N-acetylglucosamine--undecaprenyl-phosphate N-acetylglucosaminephosphotransferase [K02851; EC 2.7.8.33, 2.7.8.35]
CWC46_03855: lipopolysaccharide N-acetylmannosaminouronosyltransferase [K02852; EC 2.4.1.180]
CWC46_03845: TDP-N-acetylfucosamine:lipid II N-acetylfucosaminyltransferase [K12582; EC 2.4.1.325]
CWC46_01890: serine O-acetyltransferase [K00640; EC 2.3.1.30]

Name of this pathway: Exopolysaccharide biosynthesis - Prodigiosinella confusarubida ATCC 39006
KEGG pathway serq00543
Class: Metabolism > Glycan biosynthesis and metabolism

Extracellular polysaccharides or exopolysaccharides (EPS) are diverse macromolecules synthesized by microorganisms and secreted into the surrounding environment. Major parts of biofilms for bacterial communities are formed by exopolysaccharides, such as colonic acid, alginate, Psl polysaccharide, poly-N-acetyl-glucosamine and vibrio polysaccharide. Other examples of EPSs include amylovoran and stewartan in plant-pathogenic bacteria, as well as industrially used xanthan.
